Phosphatidylethanolamine biosynthesis in Babjeviella inositovora NRRL Y-12698

Class: Phospholipid metabolism. Proteins placed by automatic annotation (unreviewed entries).

Sub-pathway: phosphatidylethanolamine from CDP-diacylglycerol
Step 1 of 2: CDP-diacylglycerol--serine O-phosphatidyltransferase (EC 2.7.8.8). Genes: BABINDRAFT_161639 (A0A1E3QQM1)
  a CDP-1,2-diacyl-sn-glycerol + L-serine = a 1,2-diacyl-sn-glycero-3-phospho-L-serine + CMP + H(+) [RHEA:16913]
Step 2 of 2: phosphatidylserine decarboxylase (EC 4.1.1.65). Genes: PSD1 (BABINDRAFT_8554, A0A1E3QPN9), PSD2 (BABINDRAFT_160822, A0A1E3QUG2)
  a 1,2-diacyl-sn-glycero-3-phospho-L-serine + H(+) = a 1,2-diacyl-sn-glycero-3-phosphoethanolamine + CO2 [RHEA:20828]

Not placed at a step:
Other members. Genes: BABINDRAFT_163362 (A0A1E3QIX0)
